# RNA biosynthesis > transcriptional regulation > B3  transcription factor superfamily > transcription factor (LAV-ABI3)

Organism: Trifolium pratense
Source: MapMan bin assignment (PLAZA 5.0)

Genes assigned to this bin (2):
- TPR.G17458
- TPR.G23267

Identifier: 15.5.5.5
Parent bin: RNA biosynthesis > transcriptional regulation > B3  transcription factor superfamily
